# Cellular respiration > oxidative phosphorylation > cytochrome c

Organism: Cenchrus purpureus
Source: MapMan bin assignment (PLAZA 5.0)

Cellular respiration > oxidative phosphorylation > cytochrome c > cytochrome c protein (7):
- GWHGAORA003020
- GWHGAORA003031
- GWHGAORA020819
- GWHGAORA030686
- GWHGAORA037988
- GWHGAORA045690
- GWHGAORA063757

Cellular respiration > oxidative phosphorylation > cytochrome c > CCM cytochrome c maturation system (system I) (7):
GWHGAORA012317 GWHGAORA016181 GWHGAORA021150 GWHGAORA021283 GWHGAORA052934 GWHGAORA063215 GWHGAORA063230

Identifier: 2.4.4
Parent bin: Cellular respiration > oxidative phosphorylation
Child terms with annotated genes: Cellular respiration > oxidative phosphorylation > cytochrome c > cytochrome c protein (7); Cellular respiration > oxidative phosphorylation > cytochrome c > CCM cytochrome c maturation system (system I) (7)
